Organism: Aureimonas phyllosphaerae. Proteins placed by automatic annotation (unreviewed entries).

Sub-pathway: L-serine from 3-phospho-D-glycerate
Step 1 of 3: phosphoglycerate dehydrogenase (EC 1.1.1.95); 2-oxoglutarate reductase (EC 1.1.1.399). Genes: GGR05_000544 (A0A7W6BLY9)
  (2R)-3-phosphoglycerate + NAD(+) = 3-phosphooxypyruvate + NADH + H(+) [RHEA:12641]
  (R)-2-hydroxyglutarate + NAD(+) = 2-oxoglutarate + NADH + H(+) [RHEA:49612]
Step 2 of 3: phosphoserine transaminase (EC 2.6.1.52). Genes: GGR05_000543 (A0A7W6BPB2)
  O-phospho-L-serine + 2-oxoglutarate = 3-phosphooxypyruvate + L-glutamate [RHEA:14329]
Step 3 of 3: phosphoserine phosphatase (EC 3.1.3.3). Genes: GGR05_002748 (A0A7W6BV27)
  O-phospho-D-serine + H2O = D-serine + phosphate [RHEA:24873]
  O-phospho-L-serine + H2O = L-serine + phosphate [RHEA:21208]

Pathway: L-serine biosynthesis (amino-acid biosynthesis) in Aureimonas phyllosphaerae.
